MapMan bin: Solute transport > primary active transport > P-type ATPase superfamily > P2 family > P2B-type calcium cation-transporting ATPase (ACA)
Species: Chenopodium quinoa
Database: MapMan bin assignment (MapMan store resource 546)
Identifier: 24.1.2.2.2
Parent bin: Solute transport > primary active transport > P-type ATPase superfamily > P2 family

Genes assigned to this bin (21):
aur62001015-ra, aur62001016-ra, aur62001359-ra, aur62004000-ra, aur62004937-ra, aur62004942-ra, aur62004943-ra, aur62011966-ra, aur62022483-ra, aur62024502-ra, aur62025642-ra, aur62026088-ra, aur62027427-ra, aur62029064-ra, aur62029065-ra, aur62031270-ra, aur62032278-ra, aur62033957-ra, aur62037252-ra, aur62037426-ra, aur62040246-ra
